# Chromatin organisation > post-translational histone modification > histone lysine methylation > JmjC group histone demethylase activities > histone demethylase (PKDM7)

Organism: Capsicum annuum
Source: MapMan bin assignment (PLAZA 5.0)

Genes assigned to this bin (3):
- CAN.G1492.2
- CAN.G1609.14
- CAN.G954.21

Identifier: 12.3.3.8.4
Parent bin: Chromatin organisation > post-translational histone modification > histone lysine methylation > JmjC group histone demethylase activities
